EMBL GEMs Calderihabitans maritimus KKC1: genome-scale metabolic model of Calderihabitans maritimus KKC1
Built automatically with CarveMe from the RefSeq genome (Machado et al. 2018, PMID 30192979).

The model has 1277 reactions, 957 metabolites and 621 genes. Metabolites by compartment: cytosol 715, extracellular space 131, periplasm 111.
The model file names no subsystems; reactions are grouped by the subsystem or pathway that their identifiers have in BiGG, VMH, KEGG or MetaCyc, so a group may be only a fragment of its pathway.

Subsystems (reactions, genes):
- Exchange and demand reactions: 133, 0
- Cell Envelope Biosynthesis: 108, 38
- Cofactor and Prosthetic Group Biosynthesis: 99, 82
- Glycerophospholipid metabolism: 86, 8
- Transport, Inner Membrane: 72, 25
- Alternate Carbon Metabolism: 68, 60
- Nucleotide Salvage Pathway: 65, 39
- Transport, Outer Membrane Porin: 57, 1
- Transport: 54, 59
- Membrane Lipid Metabolism: 49, 21
- Transport, extracellular: 30, 17
- Inorganic Ion Transport and Metabolism: 27, 13
- Arginine and proline metabolism: 26, 25
- Purine and Pyrimidine Biosynthesis: 23, 27
- Tyrosine, Tryptophan, and Phenylalanine Metabolism: 22, 32
- Reactions with no subsystem: 21, 17
- Valine, leucine, and isoleucine metabolism: 19, 18
- Amino acids and related molecules: 15, 8
- Glycolysis / Gluconeogenesis: 15, 18
- Transport, Outer Membrane: 13, 1
- Cysteine Metabolism: 13, 15
- Methionine Metabolism: 12, 9
- Vitamins and Cofactor Biosynthesis: 12, 9
- Threonine and Lysine Metabolism: 10, 11
- Histidine metabolism: 9, 12
- Pyruvate metabolism: 8, 8
- Glycine and Serine Metabolism: 8, 9
- Pentose phosphate pathway: 8, 7
- Citric Acid Cycle: 7, 12
- Alanine and Aspartate Metabolism: 7, 8
- Oxidative Phosphorylation: 7, 10
- Energy Metabolism: 7, 11
- Folate Metabolism: 7, 5
- PHAs Metabolism: 6, 0
- Lipids: 6, 6
- Amino Acid Metabolism: 6, 7
- Lysine metabolism: 6, 3
- Murein Recycling: 5, 4
- Wood Ljungadhl Pathway: 5, 14
- NAD Metabolism: 5, 2
- 4 hydroxyphenylacetate catabolism: 4, 2
- Nucleotide Metabolism: 4, 4
- Methylglyoxal Metabolism: 4, 3
- Valine, leucine and isoleucine degradation: 4, 5
- Glutamate metabolism: 4, 9
- Central Metabolism: 4, 8
- Murein Biosynthesis: 4, 3
- Anaplerotic Reactions: 4, 3
- Nitrogen metabolism: 4, 4
- Lipopolysaccharide Biosynthesis / Recycling: 4, 0
- Fatty Acid Degradation: 3, 6
- Riboflavin metabolism: 3, 3
- Folate biosynthesis: 3, 2
- Fatty acid activation: 3, 3
- Fructose and mannose metabolism: 3, 4
- Galactose metabolism: 3, 1
- Carbohydrates and related molecules: 3, 4
- Tyrosine metabolism: 2, 1
- Propanoate metabolism: 2, 5
- Nucleotides: 2, 5
- Tryptophan metabolism: 2, 1
- Butanoate metabolism: 2, 1
- Aromatic Compounds Degradation, Toluene Pathway: 2, 0
- Pyrimidine metabolism: 2, 2
- Purine metabolism: 2, 1
- Pyrimidine catabolism: 2, 1
- Glyoxylate Metabolism: 2, 1
- Glyoxylate and dicarboxylate metabolism: 2, 2
- Glycine, serine, alanine, and threonine metabolism: 2, 2
- Biomass and maintenance functions: 2, 4
- Nucleotides and nucleic acids: 2, 4
- Glycogen and sucrose metabolism: 2, 1
- Benzoate degradation: 1, 1
- Urea cycle and metabolism of amino groups: 1, 0
- Aminosugars metabolism: 1, 1
- Thiamine metabolism: 1, 1
- Stickland Reaction: 1, 1
- Glycerolipid metabolism: 1, 1
- Alternate Carbon and Nitrogen source, Amines and Polyamines Metabolism: 1, 0
- Other Amino Acid Metabolism: 1, 1
- Phenylacetyl-CoA pathway: 1, 0
- Fatty Acid Metabolism: 1, 0
- Redox Metabolism: 1, 0
- Methane metabolism: 1, 2
- Nitrite metabolism: 1, 1
- Terpenoid backbone biosynthesis: 1, 1
- Citrate cycle (TCA cycle): 1, 1
- Inositol phosphate metabolism: 1, 1
- Nicotinate and nicotinamide metabolism: 1, 1
- Other: 1, 0
- Membrane bioenergetics: 1, 0
- Nitrate Reduction Pathway: 1, 0
- Phenylalanine metabolism: 1, 0
- Raffinose Metabolism: 1, 1
- Secondary transporters: 1, 0
- Alanine, aspartate and glutamate metabolism: 1, 1
- Oxidoreduction of electron transfer metabolites: 1, 0
- SUCC transport: 1, 1
- Lipopolysaccharide biosynthesis: 1, 1
- Cofactor and Prosthetic Group Metabolism: 1, 2
- ATP-driven transport: 1, 5
- Aminosugar metabolism: 1, 2

Biomass reaction Biomass reaction: 0.000215957 10-Formyltetrahydrofolate + 0.497466 L-Alanine + 0.000215957 S-Adenosyl-L-methionine + 0.286451 L-Arginine + 0.233442 L-Asparagine + 0.233442 L-Aspartate + 52.4155 ATP + 0.00504062 Calcium + 0.00504062 Chloride + 0.000557809 Coenzyme A + 9.68419e-05 Co2+ + 0.129292 CTP + 0.000686609 Cu2+ + 0.0886878 L-Cysteine + 0.0253397 DATP + 0.0261638 DCTP + 0.0261638 DGTP + 0.0253397 DTTP + 0.000215957 Flavin adenine dinucleotide oxidized + 0.00650293 Fe2+ + 0.00756142 Fe3+ + 0.254849 L-Glutamine + 0.254849 L-Glutamate + 0.59329 Glycine + 0.208303 GTP + 47.0666 H2O + 0.0917461 L-Histidine + 0.281354 L-Isoleucine + 0.189029 Potassium + 0.436303 L-Leucine + 0.332324 L-Lysine + 0.148832 L-Methionine + 0.00840103 Magnesium + 0.000215957 5,10-Methylenetetrahydrofolate + 0.000669178 Mn2+ + 9.68419e-05 Menaquinol 8 + 0.00177318 Nicotinamide adenine dinucleotide + 0.000432883 Nicotinamide adenine dinucleotide phosphate + 0.179414 L-Phenylalanine + 0.214074 L-Proline + 0.000215957 Pyridoxal 5'-phosphate + 0.000215957 Riboflavin + 0.208977 L-Serine + 0.004201 Sulfate + 0.000215957 5,6,7,8-Tetrahydrofolate + 0.000215957 Thiamine diphosphate + 0.245675 L-Threonine + 0.0550478 L-Tryptophan + 0.133541 L-Tyrosine + 0.0968419 Undecaprenyl-diphospho-N-acetylmuramoyl-(N-acetylglucosamine)-L-ala-D-glu-meso-2,6-diaminopimeloyl-D-ala-D-ala + 0.139553 UTP + 0.409798 L-Valine + 0.000330231 Zinc => 52.2462 ADP + 52.2462 H+ + 52.242 Phosphate + 0.749462 Diphosphate